Fatty Acid Degradation in Pseudorhodoplanes sinuspersici RIPI110
Subsystem of EMBL GEMs Pseudorhodoplanes sinuspersici RIPI110, a genome-scale metabolic model of Pseudorhodoplanes sinuspersici RIPI110. It holds 3 reactions and 6 genes.
The model file names no subsystems; reactions are grouped by the subsystem or pathway that their identifiers have in BiGG, VMH, KEGG or MetaCyc, so a group may be only a fragment of its pathway.

1. Acyl-CoA dehydrogenase (butanoyl-CoA), EC 1.3.99.2
   Crotonoyl-CoA + H+ + NADH => Butanoyl-CoA + NAD+  (cytosol)
   Genes: WP_086087396.1 or WP_086088624.1 or WP_086089939.1

2. Acyl-CoA dehydrogenase (hexanoyl-CoA), EC 1.3.1.44
   H+ + Trans-Hex-2-enoyl-CoA + NADH => Hexanoyl-CoA (n-C6:0CoA) + NAD+  (cytosol)
   Genes: WP_086089939.1

3. Fatty acid  CoA ligase  tetradecanoate
   ATP + CoA + Tetradecanoate (n-C14:0) => AMP + Diphosphate + Tetradecanoyl-CoA (n-C14:0CoA)  (cytosol)
   Genes: WP_086088416.1 or WP_086089390.1 or WP_086091060.1